Sulfur relay system - Acidipropionibacterium virtanenii
KEGG pathway acij04122
Organism: Acidipropionibacterium virtanenii (Prokaryotes > Bacteria > Actinomycetota > Acidipropionibacterium)
Genes are placed on KEGG's reference pathway by orthology. The organism may not use every step.
Class: Genetic Information Processing > Folding, sorting and degradation

Ubiquitin and ubiquitin-like proteins (Ubls) are signalling messengers that control many cellular functions, such as cell proliferation, apoptosis, and DNA repair. It is suggested that Ub-protein modification evolved from prokaryotic sulfurtransfer systems. Molybdenum cofactor (Moco) and thiamin are sulfur-containing cofactors whose biosynthesis includes a key sulfur transfer step that uses unique sulfur carrier proteins, MoaD and ThiS. Ubiquitin, MoaD, and ThiS are all structurally related proteins whose C-termini are activated through adenylation by homologous E1-like enzymes. s2T biosynthesis may share similar chemistry with Moco and thiamin synthesis. In Saccharomyces cerevisiae, Urm1 and Uba4 function as part of a ubl protein conjugation system, though they have sequence homology to bacterial sulfur-transfer enzymes and the ability to function in sulfur transfer.

[Interactions and regulation (reference wiring, genes placed by orthology)]
* Key: -> activation, -| inhibition, => induced expression, =| repressed expression, --- binding, -+- dissociation, ..> indirect effect, -/- lost interaction, ... state change.
* iscS -> sseA
* JS278_03028 [moaD] --- moeZ
* JS278_03028 [moaD] -> moaE2_2
* iscS -> moeZ

[Genes]
* iscS (JS278_01567): IscS-like cysteine desulfurase [K04487; EC 2.8.1.7]
* sseA (JS278_02821): 3-mercaptopyruvate sulfurtransferase [K01011; EC 2.8.1.1, 2.8.1.2]
* mnmA (JS278_01568): tRNA-specific 2-thiouridylase MnmA [K00566; EC 2.8.1.13]
* moaE2_2 (JS278_03027): Molybdopterin synthase catalytic subunit 2 [K03635; EC 2.8.1.12]
* moaA2 (JS278_03029): GTP 3',8-cyclase 2 [K03639; EC 4.1.99.22]
* JS278_03028: hypothetical protein [K03636]
* moeZ (JS278_00137): putative adenylyltransferase/sulfurtransferase MoeZ [K21147; EC 2.7.7.80, 2.7.7.-, 2.8.1.11, 2.8.1.-]
* moaC2 (JS278_03024): Cyclic pyranopterin monophosphate synthase 2 [K03637; EC 4.6.1.17]
* JS278_00135: hypothetical protein [K03154]
